Organism: Sphingomonas glacialis. Proteins placed by automatic annotation (unreviewed entries).

Member: ribonucleoside-diphosphate reductase (EC 1.17.4.1). Genes: EAH76_18300 (A0A502FK14), EAH76_18275 (A0A502FK26)
  a 2'-deoxyribonucleoside 5'-diphosphate + [thioredoxin]-disulfide + H2O = a ribonucleoside 5'-diphosphate + [thioredoxin]-dithiol [RHEA:23252]

Pathway: DNA replication (genetic information processing) in Sphingomonas glacialis.
